MapMan bin: Protein homeostasis > ubiquitin-proteasome system > membrane-associated protein degradation > ER-associated protein degradation (ERAD) > delivery to proteasome
Species: Oryza sativa ssp. japonica
Database: MapMan bin assignment (PLAZA 5.0)
Identifier: 19.2.4.2.4
Parent bin: Protein homeostasis > ubiquitin-proteasome system > membrane-associated protein degradation > ER-associated protein degradation (ERAD)
Child terms with annotated genes: Protein homeostasis > ubiquitin-proteasome system > membrane-associated protein degradation > ER-associated protein degradation (ERAD) > delivery to proteasome > ubiquitin shuttling factor (RAD23) (5); Protein homeostasis > ubiquitin-proteasome system > membrane-associated protein degradation > ER-associated protein degradation (ERAD) > delivery to proteasome > ubiquitin shuttling factor (DDI1) (1); Protein homeostasis > ubiquitin-proteasome system > membrane-associated protein degradation > ER-associated protein degradation (ERAD) > delivery to proteasome > ubiquitin shuttling factor (DSK2) (2)

Protein homeostasis > ubiquitin-proteasome system > membrane-associated protein degradation > ER-associated protein degradation (ERAD) > delivery to proteasome > ubiquitin shuttling factor (RAD23) (5):
LOC4328500 LOC4340699 LOC4345632 LOC4347014 Os02g0465000

Protein homeostasis > ubiquitin-proteasome system > membrane-associated protein degradation > ER-associated protein degradation (ERAD) > delivery to proteasome > ubiquitin shuttling factor (DDI1) (1):
LOC4328632

Protein homeostasis > ubiquitin-proteasome system > membrane-associated protein degradation > ER-associated protein degradation (ERAD) > delivery to proteasome > ubiquitin shuttling factor (DSK2) (2):
- LOC4349264 (ubiquitin domain-containing protein DSK2a)
- LOC4331510 (ubiquitin domain-containing protein DSK2a)
